Alanine and Aspartate Metabolism in Lactobacillus ceti DSM 22408
Subsystem of EMBL GEMs Lactobacillus ceti DSM 22408, a genome-scale metabolic model of Lactobacillus ceti DSM 22408. It holds 3 reactions and 3 genes.
The model file names no subsystems; reactions are grouped by the subsystem or pathway that their identifiers have in BiGG, VMH, KEGG or MetaCyc, so a group may be only a fragment of its pathway.

- L-Alanine <=> D-Alanine in the cytosol. Alanine racemase (EC 5.1.1.1), encoded by WP_027106604.1.
- L-Asparagine + H2O => L-Aspartate + Ammonium in the cytosol. L-asparaginase (EC 3.5.1.38), encoded by WP_027106836.1.
- 2-Oxoglutarate + L-Aspartate <=> L-Glutamate + Oxaloacetate in the cytosol. Aspartate transaminase (EC 2.6.1.1), encoded by WP_027107309.1.

Genes: WP_027106604.1, WP_027106836.1, WP_027107309.1